Organism: Mixta tenebrionis. Proteins placed by automatic annotation (unreviewed entries).

Sub-pathway: N-formimidoyl-L-glutamate from L-histidine
Step 1 of 3: histidine ammonia-lyase (EC 4.3.1.3). Genes: hutH (FKM52_05020, A0A506VD26)
  L-histidine = trans-urocanate + NH4(+) [RHEA:21232]
Step 2 of 3: urocanate hydratase (EC 4.2.1.49). Genes: hutU (FKM52_05025, A0A506VEE7)
  4-imidazolone-5-propanoate = trans-urocanate + H2O [RHEA:13101]
Step 3 of 3: imidazolonepropionase (EC 3.5.2.7). Genes: hutI (FKM52_05040, A0A506VE48)
  4-imidazolone-5-propanoate + H2O = N-formimidoyl-L-glutamate [RHEA:23660]

Sub-pathway: L-glutamate from N-formimidoyl-L-glutamate (hydrolase route)
Step 1 of 1: formimidoylglutamase (EC 3.5.3.8). Genes: hutG (FKM52_05035, A0A506VCX9)
  N-formimidoyl-L-glutamate + H2O = formamide + L-glutamate [RHEA:22492]

Pathway: L-histidine degradation into L-glutamate (amino-acid degradation) in Mixta tenebrionis.
